Organism: Hansschlegelia beijingensis. Proteins placed by automatic annotation (unreviewed entries).

Sub-pathway: dimethylallyl diphosphate from (2E)-4-hydroxy-3-methylbutenyl diphosphate
Step 1 of 1: 4-hydroxy-3-methylbut-2-enyl diphosphate reductase (EC 1.17.7.4). Genes: ispH (GGR24_002590, A0A7W6CZF1), ispH (GGR24_001471, A0A7W6GGJ3)
  dimethylallyl diphosphate + 2 oxidized [2Fe-2S]-[ferredoxin] + H2O = (2E)-4-hydroxy-3-methylbut-2-enyl diphosphate + 2 reduced [2Fe-2S]-[ferredoxin] + 2 H(+) [RHEA:24825]
  isopentenyl diphosphate + 2 oxidized [2Fe-2S]-[ferredoxin] + H2O = (2E)-4-hydroxy-3-methylbut-2-enyl diphosphate + 2 reduced [2Fe-2S]-[ferredoxin] + 2 H(+) [RHEA:24488]

Pathway: dimethylallyl diphosphate biosynthesis (isoprenoid biosynthesis) in Hansschlegelia beijingensis.
